MapMan bin: Cell wall organisation > lignin > monolignol glycosylation and deglycosylation > coniferin beta-glucosidase
Species: Oryza sativa Kitaake
Database: MapMan bin assignment (PLAZA 5.0)
Identifier: 21.6.3.2
Parent bin: Cell wall organisation > lignin > monolignol glycosylation and deglycosylation

Genes assigned to this bin (4):
OsKitaake04g195100, OsKitaake04g195300, OsKitaake04g195400, OsKitaake04g195500
